Organism: Photorhabdus australis subsp. thailandensis. Proteins placed by automatic annotation (unreviewed entries).

Sub-pathway: (S)-tetrahydrodipicolinate from L-aspartate
Step 1 of 4: aspartate kinase (EC 2.7.2.4). Genes: lysC (Ppb6_01369, A0A1C0U6B6)
  L-aspartate + ATP = 4-phospho-L-aspartate + ADP [RHEA:23776]
Step 1 of 4: aspartate kinase (EC 2.7.2.4); homoserine dehydrogenase (EC 1.1.1.3). Genes: thrA (Ppb6_03924, A0A1C0TYT0), metL (Ppb6_00258, A0A1C0U904)
  L-aspartate + ATP = 4-phospho-L-aspartate + ADP [RHEA:23776]
  L-homoserine + NAD(+) = L-aspartate 4-semialdehyde + NADH + H(+) [RHEA:15757]
  L-homoserine + NADP(+) = L-aspartate 4-semialdehyde + NADPH + H(+) [RHEA:15761]
Step 2 of 4: aspartate-semialdehyde dehydrogenase (EC 1.2.1.11). Genes: asd (Ppb6_00388, A0A1C0U9D4)
  L-aspartate 4-semialdehyde + phosphate + NADP(+) = 4-phospho-L-aspartate + NADPH + H(+) [RHEA:24284]
Step 3 of 4: 4-hydroxy-tetrahydrodipicolinate synthase (EC 4.3.3.7). Genes: dapA_2 (Ppb6_02139, A0A1C0U4I0)
  L-aspartate 4-semialdehyde + pyruvate = (2S,4S)-4-hydroxy-2,3,4,5-tetrahydrodipicolinate + H2O + H(+) [RHEA:34171]
Step 4 of 4: 4-hydroxy-tetrahydrodipicolinate reductase (EC 1.17.1.8). Genes: dapB (Ppb6_03898, A0A1C0TYR7)
  (S)-2,3,4,5-tetrahydrodipicolinate + NADP(+) + H2O = (2S,4S)-4-hydroxy-2,3,4,5-tetrahydrodipicolinate + NADPH + H(+) [RHEA:35331]
  (S)-2,3,4,5-tetrahydrodipicolinate + NAD(+) + H2O = (2S,4S)-4-hydroxy-2,3,4,5-tetrahydrodipicolinate + NADH + H(+) [RHEA:35323]

Sub-pathway: LL-2,6-diaminopimelate from (S)-tetrahydrodipicolinate (succinylase route)
Step 1 of 3: 2,3,4,5-tetrahydropyridine-2,6-dicarboxylate N-succinyltransferase (EC 2.3.1.117). Genes: dapD (Ppb6_03821, A0A1C0TYH7)
  (S)-2,3,4,5-tetrahydrodipicolinate + succinyl-CoA + H2O = (S)-2-succinylamino-6-oxoheptanedioate + CoA [RHEA:17325]
Step 2 of 3: succinyldiaminopimelate transaminase (EC 2.6.1.17); acetylornithine transaminase (EC 2.6.1.11). Genes: astC (Ppb6_01717, A0A1C0U5A2), argD_1 (Ppb6_00005, A0A1C0UA28)
  N-succinyl-(2S,6S)-2,6-diaminopimelate + 2-oxoglutarate = (S)-2-succinylamino-6-oxoheptanedioate + L-glutamate [RHEA:11960]
  N(2)-acetyl-L-ornithine + 2-oxoglutarate = N-acetyl-L-glutamate 5-semialdehyde + L-glutamate [RHEA:18049]
Step 3 of 3: succinyl-diaminopimelate desuccinylase (EC 3.5.1.18). Genes: dapE (Ppb6_02154, A0A1C0U4F7)
  N-succinyl-(2S,6S)-2,6-diaminopimelate + H2O = (2S,6S)-2,6-diaminopimelate + succinate [RHEA:22608]

Sub-pathway: DL-2,6-diaminopimelate from LL-2,6-diaminopimelate
Step 1 of 1: diaminopimelate epimerase (EC 5.1.1.7). Genes: dapF (Ppb6_04259, A0A1C0TXT5)
  (2S,6S)-2,6-diaminopimelate = meso-2,6-diaminopimelate [RHEA:15393]

Sub-pathway: L-lysine from DL-2,6-diaminopimelate
Step 1 of 1: diaminopimelate decarboxylase (EC 4.1.1.20). Genes: lysA_1 (Ppb6_03204, A0A1C0U154)
  meso-2,6-diaminopimelate + H(+) = L-lysine + CO2 [RHEA:15101]

Pathway: L-lysine biosynthesis via DAP pathway (amino-acid biosynthesis) in Photorhabdus australis subsp. thailandensis.
